MapMan bin: Protein homeostasis > proteolysis > serine-type peptidase activities > S33-class prolyl aminopeptidase families
Species: Zea mays
Database: MapMan bin assignment (MapMan store resource 537)
Identifier: 19.4.2.11
Parent bin: Protein homeostasis > proteolysis > serine-type peptidase activities
Child terms with annotated genes: Protein homeostasis > proteolysis > serine-type peptidase activities > S33-class prolyl aminopeptidase families > prolyl aminopeptidase (PAP1) (3); Protein homeostasis > proteolysis > serine-type peptidase activities > S33-class prolyl aminopeptidase families > prolyl aminopeptidase (PAP2) (1)

Protein homeostasis > proteolysis > serine-type peptidase activities > S33-class prolyl aminopeptidase families > prolyl aminopeptidase (PAP1) (3):
LOC100272740, Zm00001d042277, Zm00001d052638

Protein homeostasis > proteolysis > serine-type peptidase activities > S33-class prolyl aminopeptidase families > prolyl aminopeptidase (PAP2) (1):
LOC100279880
